leucodelphinidin biosynthesis

Organism: Zea mays
Source: MaizeCyc Gramene table (computationally predicted pathway/genome database)
The source copy stores no step order; order and directions below are inferred from shared metabolites.

Identifier: PWY-5152
Pathway class: Leucoanthocyanidin (flavan-3,4-diols) Biosynthesis
Linked pathways: (+)-dihydrokaempferol -> flavonoid biosynthesis -> leucopelargonidin and leucocyanidin biosynthesis; (2S)-eriodictyol -> luteolin biosynthesis -> leucopelargonidin and leucocyanidin biosynthesis
Evidence in the reference record: experimental
References: PMID 12828368, 14719829, 11402179, 15587706, 11287230, 8232589, 10476065, 10567704, 10504566, 2154946, 12435592, 3293532, 9892710, 12452676, 11164576

Summary (from the reference record of this pathway):
General background: Leucodelphinidin is a colorless intermediate in the biosynthesis of the corresponding colored anthocyanin delphinidin 3-O-glucoside and derivatives thereof (anthocyanin biosynthesis (delphinidin 3-O-glucoside)) [PMID 12828368] [PMID 14719829]. Leucoanthocyanidins in general are compounds at a branch-point embedded in that metabolic sequence and represent an important regulatory point to feed a range of flavonoid subclasses of diverse biological properties [PMID 11402179]. The occurrence of delphinidin-type pigments in the plant kingdom has been found widespread, namely in plant families such as Gentianacea, Geraniacea, Orchidaceae and Solanacea. Special attention to explore the underlying pathways has been paid to the genus Petunia which is a widely-cultivated flowering plant with a broad range of flower colors [PMID 15587706]. Leucodelphinidin which has a trihydroxylated B-ring gives rise to anthocyanins adding blue colors to a broad variety of plants [PMID 11287230]. About the pathway: The dihydroflavonol central to leucodelphinidin biosynthesis and the delphinidin derived anthocyanins is dihydromyricetin. The complete, trifold hydroxylation of the flavonoid B-ring to form dihydromyricetin can be catalyzed via various intermediates, such as dihydrokaempferol, dihydroquercetin and eriodictyol. The most important enzyme involved in the B-ring hydroxylation is the flavonoid 3',5'-hydroxylase [PMID 8232589] [PMID 10476065] [PMID 10567704]. The enzyme may successively hydroxylate naringenin and dihydrokaempferol at the 3' and 5'-position to form 5,7,3',4',5'-pentahydroxyflavanone and dihyromyricetin, respectively. However, intermediate substrates already hydroxylated at the 3'-position such as dihydroquercetin and eriodictyol are also accepted by the enzyme for 5'-hydroxylation and may constitute a prerequisite for this step [PMID 10476065]. It has been demonstrated that a cytochrome b5, presumably involved in the regulation of the flavonoid 3',5'-hydroxylase activity is necessary for the full color development of 3',5'-hydroxylated pigments [PMID 9892710]. Other factors, namely copigments such as phenolic acids [PMID 12452676], flavones and flavonols [PMID 11164576] are also involved in the stability and increase of color intensity. The flavonoid 3'-hydroxylase and the flavanone 3β-hydroxylase are modifying enzymes of this pathway which either specifically hydroxylate the B-ring 3'-position [PMID 10504566] or catalyze the conversion of flavanones to dihydroflavonols [PMID 2154946]. Although experimental evidence on the conversion of pentahydroxyflavanone to dihydromyrcetin is still missing the reaction is believed to occur [PMID 8232589] [PMID 10567704] [PMID 11287230]. The discernible step in the biosynthetic route towards leucoanthocyanidins is the stereospecific reduction of (2R,3R)-dihydroflavonols carried out by dihydroflavonol 4-reductase (DFR). The enzyme generally exhibits a pronounced substrate specificity which determines a visible pattern of anthocyanins, catechins and proanthocyanidins indicative for certain species [PMID 12435592]. However, other species such as Dahlia variabilis possess DFR's that are able to use a broad varieties of substrates including the three dihydroflavonols [PMID 3293532].

Reaction steps:
1. (2S)-eriodictyol + dioxygen + 2-oxoglutarate => (+)-taxifolin + CO2 + succinate (EC 1.14.11.9; RXN-7775)
   enzyme: Flavanone 3-dioxygenase, encoded by GBWI-50510, GBWI-57424, GBWI-65061, GBWI-77442, GBWI-51430, GBWI-83371, GBWI-86873, GBWI-72161, GBWI-53445, GBWI-77971, GBWI-85769, GBWI-51432, GBWI-75872, GBWI-82292, GBWI-62816, GBWI-51503
   enzyme: Flavonol synthase, encoded by GBWI-56364
2. (+)-dihydrokaempferol + NADPH + dioxygen => (+)-taxifolin + NADP+ + H2O (EC 1.14.13.21; RXN-525)
   enzyme: Flavonoid 3'-monooxygenase, encoded by GBWI-60796, GBWI-70732, GBWI-83114, GBWI-67541, GBWI-80721, GBWI-70620, GBWI-82400, GBWI-55931, GBWI-72339, GBWI-86155, GBWI-59315, GBWI-65146, GBWI-85861
   enzyme: Peroxidase, encoded by GBWI-85020
3. (2R,3S,4S)-leucodelphinidin + NADP+ <=> (+)-dihydromyricetin + NADPH + 2 H+ (EC 1.1.1.219; RXN-7784)
   enzyme: Dihydrokaempferol 4-reductase, encoded by GBWI-76771, GBWI-59826, GBWI-56620, GBWI-65607

Genes (35): GBWI-50510, GBWI-57424, GBWI-65061, GBWI-77442, GBWI-51430, GBWI-56364, GBWI-83371, GBWI-86873, GBWI-72161, GBWI-53445, GBWI-77971, GBWI-85769, GBWI-51432, GBWI-75872, GBWI-82292, GBWI-62816, GBWI-51503, GBWI-60796, GBWI-70732, GBWI-85020, GBWI-83114, GBWI-67541, GBWI-80721, GBWI-70620, GBWI-82400, GBWI-55931, GBWI-72339, GBWI-86155, GBWI-59315, GBWI-65146, GBWI-85861, GBWI-76771, GBWI-59826, GBWI-56620, GBWI-65607
